phycourobilin biosynthesis in Ascophyllum nodosum
Subsystem of 16bestgem Ascophyllum nodosum MALE, a genome-scale metabolic model of Ascophyllum nodosum. It holds 3 reactions and 4 genes.

reaction | equation | compartment | EC | gene rule | PMID
RXN-17523 | protoheme + 3 dioxygen + 6 a reduced ferredoxin [iron-sulfur] cluster + 8 H+ => (Z,Z)-biliverdin-IX α + Fe2+ + carbon monoxide + 6 an oxidized ferredoxin [iron-sulfur] cluster + 3 H2O | cytosol | - | A_nodosum_M_contig770_6_1 | -
15,16-dihydrobiliverdin:ferredoxin oxidoreductase | (Z,Z)-biliverdin-IX α + 2 a reduced ferredoxin [iron-sulfur] cluster + 2 H+ => 15,16-dihydrobiliverdin + 2 an oxidized ferredoxin [iron-sulfur] cluster | cytosol | - | (A_nodosum_M_contig394_39_1) or (A_nodosum_M_contig1763_7_1) | -
(3Z)-phycoerythrobilin:ferredoxin oxidoreductase | 15,16-dihydrobiliverdin + 2 a reduced ferredoxin [iron-sulfur] cluster + 2 H+ => 2 an oxidized ferredoxin [iron-sulfur] cluster + (3Z)-phycoerythrobilin | cytosol | - | A_nodosum_M_contig175_60_1 | -